Fatty acid oxidation in Actinomyces israelii DSM 43320
Subsystem of AGORA2 Actinomyces israelii DSM 43320, a genome-scale metabolic model of Actinomyces israelii DSM 43320, version 2.01. It holds 8 reactions and 9 genes.

reaction | equation | compartment | EC | gene rule | PMID
ACACT2r: acetyl-CoA C-acyltransferase (butanoyl-CoA) (r) | Acetyl-CoA + Butanoyl-CoA <=> 3-Oxohexanoyl-CoA + CoA | cytosol | 2.3.1.16 | O145_RS13290 or O145_RS13290 | -
ACACT3r: acetyl-CoA C-acyltransferase (hexanoyl-CoA) (r) | Acetyl-CoA + Hexanoyl-CoA (n-C6:0CoA) <=> 3-Oxooctanoyl-CoA + CoA | cytosol | 2.3.1.16 | O145_RS13290 | -
ACACT4r: acetyl-CoA C-acyltransferase (octanoyl-CoA) (r) | Acetyl-CoA + Octanoyl-CoA (n-C8:0CoA) <=> 3-Oxodecanoyl-CoA + CoA | cytosol | 2.3.1.16 | O145_RS13290 | -
ACACT5r: acetyl-CoA C-acyltransferase (decanoyl-CoA) (r) | Acetyl-CoA + Decanoyl-CoA (n-C10:0CoA) <=> 3-Oxododecanoyl-CoA + CoA | cytosol | 2.3.1.16 | O145_RS13290 | -
ACACT6r: acetyl-CoA C-acyltransferase (dodecanoyl-CoA) (r) | Acetyl-CoA + Dodecanoyl-CoA (n-C12:0CoA) <=> 3-Oxotetradecanoyl-CoA + CoA | cytosol | 2.3.1.16 | O145_RS13290 | -
ACACT7r: acetyl-CoA C-acyltransferase (tetradecanoyl-CoA) (r) | Acetyl-CoA + Tetradecanoyl-CoA (n-C14:0CoA) <=> 3-oxopalmitoyl-CoA(4-) + CoA | cytosol | 2.3.1.16 | O145_RS13290 | -
ACOATA: Acetyl Coenzyme A Acp Transacylase | acyl carrier protein + Acetyl-CoA <=> Acetyl-ACP + CoA | cytosol | 2.3.1.38 | (O145_RS02265 or O145_RS11865) and unknown gene | -
MCOATA: Malonyl Coenzyme A-Acp Transacylase | acyl carrier protein + Malonyl-CoA <=> CoA + Malonyl-[acyl-carrier protein] | cytosol | 2.3.1.85 | O145_RS16900 or O145_RS02155 or O145_RS02125 or O145_RS11895 or O145_RS16335 or O145_RS02130 | -